Organism: Niallia alba. Proteins placed by automatic annotation (unreviewed entries).

Sub-pathway: FAD from FMN
Step 1 of 1: FAD synthase (EC 2.7.7.2); riboflavin kinase (EC 2.7.1.26). Genes: ribF (HHU08_10305, A0A7Y0K7U8)
  FMN + ATP + H(+) = FAD + diphosphate [RHEA:17237]
  riboflavin + ATP = FMN + ADP + H(+) [RHEA:14357]

Pathway: FAD biosynthesis (cofactor biosynthesis) in Niallia alba.
